# Steroid degradation - Kosakonia oryzendophytica
KEGG pathway koo00984
Organism: Kosakonia oryzendophytica (Prokaryotes > Bacteria > Enterobacteria > Kosakonia)
Derived from the reference map by orthology, which does not show that the pathway is active here.
Only part of this genome's gene assignments is listed here.
Class: Metabolism > Xenobiotics biodegradation and metabolism

[Reactions]
3-[(3aS,4S,5R,7aS)-5-Hydroxy-7a-methyl-1-oxooctahydro-1H-inden-4-yl]-3-oxopropanoyl-CoA => Acetyl-CoA + (3aS,4S,5R,7aS)-5-Hydroxy-7a-methyl-1-oxooctahydro-1H-indene-4-carboxyl-CoA. 3-[(3aS,4S,5R,7aS)-5-Hydroxy-7a-methyl-1-oxooctahydro-1H-inden-4-yl]-3-oxopropanoyl-CoA + CoA <=> (3aS,4S,5R,7aS)-5-Hydroxy-7a-methyl-1-oxooctahydro-1H-indene-4-carboxyl-CoA + Acetyl-CoA (R13479, EC 2.3.1.16). Catalysed by acetyl-CoA acyltransferase: fadI (O9K67_07495), fadA (O9K67_23450).
9-Carboxy-6-methyl-3,7-dioxononanoyl-CoA => Acetyl-CoA + 7-Carboxy-4-methyl-5-oxoheptanoyl-CoA. 9-Carboxy-6-methyl-3,7-dioxononanoyl-CoA + CoA <=> 7-Carboxy-4-methyl-5-oxoheptanoyl-CoA + Acetyl-CoA (R13483, EC 2.3.1.16). Catalysed by acetyl-CoA acyltransferase: fadI, fadA.
3,24-Dioxocholest-4-en-26-oyl-CoA => Propanoyl-CoA + 3-Oxochol-4-en-24-oyl-CoA. 3,24-Dioxocholest-4-en-26-oyl-CoA + CoA <=> 3-Oxochol-4-en-24-oyl-CoA + Propanoyl-CoA (R13467, EC 2.3.1.16). Catalysed by acetyl-CoA acyltransferase: fadI, fadA.
3,22-Dioxochol-4-en-24-oyl-CoA => Acetyl-CoA + 3-Oxopregnene-20-carboxyl-CoA. 3,22-Dioxochol-4-en-24-oyl-CoA + CoA <=> 3-Oxopregnene-20-carboxyl-CoA + Acetyl-CoA (R13471, EC 2.3.1.16). Catalysed by acetyl-CoA acyltransferase: fadI, fadA.
